Lipoprotein biosynthesis (diacylglyceryl transfer) in Pelotomaculum schinkii

Class: Protein modification. Proteins placed by automatic annotation (unreviewed entries).

Member: phosphatidylglycerol--prolipoprotein diacylglyceryl transferase (EC 2.5.1.145). Genes: lgt (Psch_00572, A0A4Y7RE32)
  L-cysteinyl-[prolipoprotein] + a 1,2-diacyl-sn-glycero-3-phospho-(1'-sn-glycerol) = an S-1,2-diacyl-sn-glyceryl-L-cysteinyl-[prolipoprotein] + sn-glycerol 1-phosphate + H(+) [RHEA:56712]
